Organism: Pistricoccus aurantiacus CBA4606, genome GCF_007954585.1 (Gammaproteobacteria); 14 of 15 orthologous groups of one pathway present.

- AccA, Acetyl-CoA carboxylase alpha subunit (COG0825; EC 6.4.1.2): FGL86_RS06715 (WP_147183855.1, 317 aa)
- AccB, Biotin carboxyl carrier protein (COG0511): FGL86_RS01830 (WP_147183005.1, 621 aa), FGL86_RS15385 (WP_147185551.1, 159 aa)
- AccC, Biotin carboxylase (COG0439; EC 6.3.4.14): FGL86_RS10655 (WP_147184541.1, 407 aa), FGL86_RS15390 (WP_147185553.1, 447 aa)
- AccD, Acetyl-CoA carboxylase beta subunit (COG0777; EC 6.4.1.2): FGL86_RS15565 (WP_147185607.1, 343 aa)
- FabD, Malonyl CoA-acyl carrier protein transacylase (COG0331; EC 2.3.1.39): FGL86_RS06135 (WP_147183756.1, 350 aa), FGL86_RS14425 (WP_147185234.1, 319 aa)
- FabH, 3-oxoacyl-[acyl-carrier-protein] synthase III (COG0332; EC 2.3.1.41;EC 2.3.1.180): FGL86_RS10940 (WP_147184593.1, 374 aa)
- FabG, 3-oxoacyl-[acyl-carrier-protein] reductase (COG1028; EC 1.1.1.100): FGL86_RS00305 (WP_147182731.1, 267 aa), FGL86_RS01455 (WP_147182940.1, 248 aa), FGL86_RS02990 (WP_147183206.1, 259 aa), FGL86_RS03460 (WP_147183292.1, 251 aa), FGL86_RS03760 (WP_147183342.1, 257 aa), FGL86_RS04490 (WP_147183472.1, 284 aa), FGL86_RS06365 (WP_147183794.1, 245 aa), FGL86_RS08575 (WP_147184177.1, 263 aa), FGL86_RS10100 (WP_147184445.1, 246 aa), FGL86_RS10765 (WP_147184560.1, 260 aa), FGL86_RS10995 (WP_147184602.1, 252 aa), FGL86_RS11310 (WP_147184651.1, 256 aa), FGL86_RS13295 (WP_147184999.1, 254 aa), FGL86_RS14420 (WP_147185232.1, 250 aa), FGL86_RS15495 (WP_147185585.1, 234 aa), FGL86_RS16435 (WP_246131673.1, 48 aa), FGL86_RS17550 (WP_147185966.1, 263 aa), FGL86_RS17675 (WP_147185989.1, 256 aa)
- FabA, 3-hydroxymyristoyl/3-hydroxydecanoyl-[acyl carrier protein] dehydratase (COG0764; EC 4.2.1.59): FGL86_RS02300 (WP_147183090.1, 171 aa), FGL86_RS06690 (WP_147183851.1, 147 aa)
- FabB, 3-oxoacyl-[acyl-carrier-protein] synthase (COG0304; EC 2.3.1.41): FGL86_RS02305 (WP_147183091.1, 405 aa), FGL86_RS07400 (WP_147186118.1, 625 aa), FGL86_RS14410 (WP_147185229.1, 412 aa)
- PaaJ, Acetyl-CoA acetyltransferase (COG0183; EC 2.3.1.9): FGL86_RS05410 (WP_147183631.1, 394 aa), FGL86_RS10985 (WP_147184600.1, 395 aa), FGL86_RS15685 (WP_147185644.1, 392 aa)
- FadB, 3-hydroxyacyl-CoA dehydrogenase (COG1250; EC 1.1.1.35): FGL86_RS03175 (WP_147183238.1, 323 aa), FGL86_RS09985 (WP_186764377.1, 282 aa), FGL86_RS15690 (WP_147185645.1, 721 aa)
- CaiD, Enoyl-CoA hydratase/carnithine racemase (COG1024; EC 4.2.1.17;EC 4.2.1.149): FGL86_RS01360 (WP_147182918.1, 262 aa), FGL86_RS09990 (WP_147184427.1, 257 aa), FGL86_RS11335 (WP_147184655.1, 261 aa), FGL86_RS11345 (WP_147184657.1, 267 aa), FGL86_RS12655 (WP_147184887.1, 376 aa), FGL86_RS14050 (WP_147185163.1, 272 aa), FGL86_RS15690 (WP_147185645.1, 721 aa)
- CaiA, Acyl-CoA dehydrogenase (COG1960; EC 1.3.99.-): FGL86_RS00880 (WP_147182827.1, 549 aa), FGL86_RS02230 (WP_147183076.1, 394 aa), FGL86_RS03715 (WP_147183334.1, 354 aa), FGL86_RS09970 (WP_147184423.1, 596 aa), FGL86_RS11005 (WP_147184604.1, 601 aa), FGL86_RS11360 (WP_147184660.1, 853 aa), FGL86_RS12650 (WP_147184886.1, 388 aa), FGL86_RS14040 (WP_147185161.1, 389 aa)
- AcpP, Acyl carrier protein (COG0236): FGL86_RS14415 (WP_147185230.1, 77 aa)
Not found in this genome: FabI (COG0623)

Pathway or system: Fatty acids biosynthesis.
